Pathway: Glutathione metabolism - Celerinatantimonas diazotrophica
KEGG pathway cdiz00480
Organism: Celerinatantimonas diazotrophica (Prokaryotes > Bacteria > other Gammaproteobacteria > Celerinatantimonas)
The steps and any description are KEGG's general ones. This genome's genes are matched to them by orthology.
Class: Metabolism > Metabolism of other amino acids

[Glutathione biosynthesis, glutamate => glutathione (module M00118, complete in this genome)]
1. L-Glutamate => gamma-L-Glutamyl-L-cysteine. ATP + L-Glutamate + L-Cysteine <=> ADP + Orthophosphate + gamma-L-Glutamyl-L-cysteine (R00894, EC 6.3.2.2). Catalysed by glutamate---cysteine ligase: gshA (CEDIAZO_01134).
2. gamma-L-Glutamyl-L-cysteine => Glutathione. ATP + gamma-L-Glutamyl-L-cysteine + Glycine <=> ADP + Orthophosphate + Glutathione (R00497, EC 6.3.2.3). Catalysed by glutathione synthase: gshB (CEDIAZO_00884).

[Further reactions]
* 5-Oxoproline => L-Glutamate. ATP + 5-Oxoproline + 2 H2O <=> ADP + Orthophosphate + L-Glutamate (R00251, EC 3.5.2.9). Catalysed by 5-oxoprolinase (ATP-hydrolysing) subunit A: pxpA (CEDIAZO_01824).
* NADPH + Glutathione disulfide => NADP+ + Glutathione. 2 Glutathione + NADP+ <=> Glutathione disulfide + NADPH + H+ (R00115, EC 1.8.1.7). Catalysed by glutathione reductase (NADPH): gor (CEDIAZO_00562).
* Glutathione => Glutathione disulfide. Hydrogen peroxide + 2 Glutathione <=> Glutathione disulfide + 2 H2O (R00274, EC 1.11.1.9). Catalysed by glutathione peroxidase: btuE_1 (CEDIAZO_01489), btuE_2 (CEDIAZO_01596), gpx1 (CEDIAZO_02936).
* Glutathione => Cys-Gly + L-Glutamate. Glutathione + H2O <=> Cys-Gly + L-Glutamate (R00494, EC 3.4.19.13). Catalysed by gamma-glutamyltranspeptidase / glutathione hydrolase: ggt (CEDIAZO_01832).
* Cys-Gly => Glycine + L-Cysteine. Cys-Gly + H2O <=> L-Cysteine + Glycine (R00899, EC 3.4.11.1, 3.4.11.2, 3.4.11.23, 3.4.13.-). Catalysed by leucyl aminopeptidase: pepA_1 (CEDIAZO_00854), pepA_2 (CEDIAZO_00870); aminopeptidase N: pepN (CEDIAZO_01853); dipeptidase D: pepD (CEDIAZO_02465); PepB aminopeptidase: pepB (CEDIAZO_01235).
* Glutathione + L-Amino acid => (5-L-Glutamyl)-L-amino acid + Cys-Gly. Glutathione + L-Amino acid <=> Cys-Gly + (5-L-Glutamyl)-L-amino acid (R01262, EC 2.3.2.2). Catalysed by gamma-glutamyltranspeptidase / glutathione hydrolase: ggt.
* RX + Glutathione => R-S-Glutathione. RX + Glutathione <=> Halide + R-S-Glutathione (R03522, EC 2.5.1.18). Catalysed by glutathione S-transferase: gstB_1 (CEDIAZO_01624), CEDIAZO_02022, CEDIAZO_02948, gstB_2 (CEDIAZO_03312), CEDIAZO_03351.
* R-S-Glutathione => R-S-Cysteinylglycine + L-Glutamate. R-S-Glutathione + H2O <=> R-S-Cysteinylglycine + L-Glutamate (R03916, EC 2.3.2.2). Catalysed by gamma-glutamyltranspeptidase / glutathione hydrolase: ggt.
* R-S-Cysteinylglycine => S-Substituted L-cysteine + Glycine. R-S-Cysteinylglycine + H2O <=> S-Substituted L-cysteine + Glycine (R04951, EC 3.4.11.1, 3.4.11.2, 3.4.11.23, 3.4.13.-). Catalysed by leucyl aminopeptidase: pepA_1, pepA_2; aminopeptidase N: pepN; dipeptidase D: pepD; PepB aminopeptidase: pepB.
* Glutathione => Glutathione disulfide. 2 Glutathione + ROOH <=> Glutathione disulfide + H2O + ROH (R12578, EC 1.11.1.27). Catalysed by glutathione-dependent peroxiredoxin: PGdx (CEDIAZO_00741).
* NADP+ => NADPH. 6-Phospho-D-gluconate + NADP+ <=> D-Ribulose 5-phosphate + CO2 + NADPH + H+ (R01528, EC 1.1.1.44). Catalysed by 6-phosphogluconate dehydrogenase: gnd (CEDIAZO_00989).
* NADP+ => NADPH. beta-D-Glucose 6-phosphate + NADP+ <=> D-Glucono-1,5-lactone 6-phosphate + NADPH + H+ (R02736, EC 1.1.1.363, 1.1.1.49). Catalysed by glucose-6-phosphate 1-dehydrogenase: zwf (CEDIAZO_00991).
* Putrescine => Spermidine. S-Adenosylmethioninamine + Putrescine <=> 5'-Methylthioadenosine + Spermidine (R01920, EC 2.5.1.16). Catalysed by spermidine synthase: speE (CEDIAZO_03627).
* Cadaverine => Aminopropylcadaverine. S-Adenosylmethioninamine + Cadaverine <=> 5'-Methylthioadenosine + Aminopropylcadaverine (R08359, EC 2.5.1.16). Catalysed by spermidine synthase: speE.

[Other genes on the map]
* [EC:3.4.13.-]

[Compounds on the reference map, across all species]
NADPH; NADP+; Acetyl-CoA; L-Glutamate; Glycine; Glutathione; Ascorbate; L-Ornithine; L-Cysteine; Glutathione disulfide; Putrescine; L-Amino acid; Spermidine; gamma-L-Glutamyl-L-cysteine; Spermine; RX; Cys-Gly; Cadaverine; 5-Oxoproline; Trypanothione; R-S-Glutathione; Trypanothione disulfide; Bis-gamma-glutamylcystine; (5-L-Glutamyl)-L-amino acid; Dehydroascorbate; S-Substituted L-cysteine; S-Substituted N-acetyl-L-cysteine; R-S-Cysteinylglycine; Glutathionylspermidine; Glutathionylspermine; Bis(glutathionyl)spermine; Bis(glutathionyl)spermine disulfide; Aminopropylcadaverine; Glutathionylaminopropylcadaverine; Homotrypanothione; Homotrypanothione disulfide; Tryparedoxin; Tryparedoxin disulfide

[Modules complete in this genome]
* Glutathione biosynthesis, glutamate => glutathione (M00118)

[Related pathways]
* Arginine biosynthesis; Alanine, aspartate and glutamate metabolism; Cysteine and methionine metabolism; Taurine and hypotaurine metabolism; Cyanoamino acid metabolism
